One subsystem of EMBL GEMs Zymomonas mobilis subsp pomaceae ATCC 29192, a genome-scale metabolic model of Zymomonas mobilis subsp pomaceae ATCC 29192: 4 reactions.
The model file names no subsystems; reactions are grouped by the subsystem or pathway that their identifiers have in BiGG, VMH, KEGG or MetaCyc, so a group may be only a fragment of its pathway.

- ATP + 9 Coenzyme A + 7 Flavin adenine dinucleotide oxidized + 8 H2O + 8 Nicotinamide adenine dinucleotide + Octadecenoate (n-C18:1) → 9 Acetyl-CoA + AMP + 7 Flavin adenine dinucleotide reduced + 8 H+ + 8 Nicotinamide adenine dinucleotide - reduced + Diphosphate in the cytosol. FAO10, no gene assigned.
- H2O + Phosphatidylethanolamine (dihexadecanoyl, n-C16:0) → 2-Acyl-sn-glycero-3-phosphoethanolamine (n-C16:0) + H+ + Hexadecanoate (n-C16:0) in the cytosol. PLIPA1E160 (EC 3.1.1.32), no gene assigned.
- H2O + Phosphatidylethanolamine (dioctadecanoyl, n-C18:0) → 2-Acyl-sn-glycero-3-phosphoethanolamine (n-C18:0) + H+ + Octadecanoate (n-C18:0) in the cytosol. PLIPA1E180 (EC 3.1.1.32), no gene assigned.
- ATP + 9 Coenzyme A + 8 Flavin adenine dinucleotide oxidized + 8 H2O + 8 Nicotinamide adenine dinucleotide + Octadecanoate (n-C18:0) → 9 Acetyl-CoA + AMP + 8 Flavin adenine dinucleotide reduced + 8 H+ + 8 Nicotinamide adenine dinucleotide - reduced + Diphosphate in the cytosol. Fatty acid oxidation (octadecanoate), no gene assigned.

Subsystem: Fatty Acid Metabolism